Organism: Prasinoderma coloniale
Source: MapMan bin assignment (PLAZA 5.0)

Genes assigned to this bin (1):
- PRCOL_00005271

MapMan bin: Cellular respiration > oxidative phosphorylation > cytochrome c reductase complex > component QCR6
Identifier: 2.4.3.5
Parent bin: Cellular respiration > oxidative phosphorylation > cytochrome c reductase complex
